Organism: Nocardioides marmotae. Proteins placed by automatic annotation (unreviewed entries).

Member: cytochrome-c oxidase (EC 7.1.1.9). Genes: ctaD (GGQ22_10520, A0A6I3JBM3)
  4 Fe(II)-[cytochrome c] + O2 + 8 H(+)(in) = 4 Fe(III)-[cytochrome c] + 2 H2O + 4 H(+)(out) [RHEA:11436]

Pathway: oxidative phosphorylation (energy metabolism) in Nocardioides marmotae.
